Trans-cinnamate biosynthesis in Abrus precatorius

Class: Phenylpropanoid metabolism. Proteins placed by automatic annotation (unreviewed entries).

Sub-pathway: trans-cinnamate from L-phenylalanine
Step 1 of 1: phenylalanine ammonia-lyase (EC 4.3.1.24); phenylalanine/tyrosine ammonia-lyase (EC 4.3.1.25). Genes: LOC113855949 (A0A8B8KKL0), LOC113860764 (A0A8B8KYK4), LOC113872534 (A0A8B8MBA1), LOC113872443 (A0A8B8MD67), LOC113872797 (A0A8B8MEZ2), LOC113874937 (A0A8B8MMC4)
  L-phenylalanine = (E)-cinnamate + NH4(+) [RHEA:21384]
